A KEGG organism pathway
Organism: Stenotrophomonas forensis (Prokaryotes > Bacteria > other Gammaproteobacteria > Stenotrophomonas)
Genes are placed on KEGG's reference pathway by orthology. The organism may not use every step.
Only part of this genome's gene assignments is listed here.

Reactions:
* D-Glucose 1-phosphate => dTDP-glucose. dTTP + D-Glucose 1-phosphate <=> Diphosphate + dTDP-glucose (R02328, EC 2.7.7.24). Catalysed by glucose-1-phosphate thymidylyltransferase: rfbA (K5L94_02590).
* dTDP-glucose => dTDP-4-oxo-6-deoxy-D-glucose. dTDP-glucose <=> dTDP-4-oxo-6-deoxy-D-glucose + H2O (R06513, EC 4.2.1.46). Catalysed by dTDP-glucose 4,6-dehydratase: rfbB (K5L94_02585).

This pathway is Acarbose and validamycin biosynthesis - Stenotrophomonas forensis.
KEGG pathway sfoe00525
Class: Metabolism > Biosynthesis of other secondary metabolites
